Organism: Candidatus Gullanella endobia, genome GCF_900048035.1 (Gammaproteobacteria); 3 of 8 orthologous groups of one pathway present.

- dxs, Deoxyxylulose-5-phosphate synthase (COG1154; EC 2.2.1.7): FVIR_RS00410 (WP_067497506.1, 622 aa)
  D-glyceraldehyde 3-phosphate + pyruvate + H(+) = 1-deoxy-D-xylulose 5-phosphate + CO2
- pdxA, 4-hydroxy-L-threonine phosphate dehydrogenase PdxA (COG1995; EC 1.1.1.262): FVIR_RS01105 (WP_067497854.1, 330 aa)
  4-(phosphooxy)-L-threonine + NAD(+) = 3-amino-2-oxopropyl phosphate + CO2 + NADH
- pdxJ, Pyridoxine 5'-phosphate synthase PdxJ (COG0854; EC 2.6.99.2): FVIR_RS00030 (WP_067497322.1, 243 aa)
  3-amino-2-oxopropyl phosphate + 1-deoxy-D-xylulose 5-phosphate = pyridoxine 5'-phosphate + phosphate + 2 H2O + H(+)
Not found in this genome: PdxB (COG1052), pdxK (COG2240), pdxH (COG0259), SNZ1 (COG0214), SNZ2 (COG0311)

Pathway or system: Pyridoxal phosphate biosynthesis.
